NAD Metabolism in Colwellia chukchiensis CGMCC1 9127
Subsystem of EMBL GEMs Colwellia chukchiensis CGMCC1 9127, a genome-scale metabolic model of Colwellia chukchiensis CGMCC1 9127. It holds 5 reactions and 3 genes.
The model file names no subsystems; reactions are grouped by the subsystem or pathway that their identifiers have in BiGG, VMH, KEGG or MetaCyc, so a group may be only a fragment of its pathway.

reaction | equation | compartment | EC | gene rule | PMID
Nicotinate-mononucleotide adenylyltransferase | ATP + Deamino-NAD+ + L-Glutamine + H2O => AMP + L-Glutamate + H+ + NAD+ + Diphosphate | cytosol | 6.3.5.1 | WP_085283229.1 | -
Nicotinamide ribonucleotide phosphohydrolase | H2O + NMN => Phosphate + N Ribosylnicotinamide C11H15N2O5 | cytosol | 3.1.3.5 | WP_085285050.1 | -
Purine nucleoside phosphorylase | Phosphate + N Ribosylnicotinamide C11H15N2O5 <=> H+ + Nicotinamide + Alpha-D-Ribose 1-phosphate | cytosol | 2.4.2.1 | WP_085284605.1 | -
Nucleotide phosphatase | H+ + Nicotinate + Alpha-D-Ribose 1-phosphate => Phosphate + Nicotinate D-ribonucleoside | cytosol | 2.4.2.1 | - | -
Nicotinate D-ribonucleotide synthase (ATP) | ATP + Nicotinate D-ribonucleoside => ADP + H+ + Nicotinate D-ribonucleotide | cytosol | 2.7.1.173 | WP_085285050.1 | -

Genes: WP_085283229.1, WP_085285050.1, WP_085284605.1